# Lus10019927.g targets

Organism: Linum usitatissimum
Source: PlantRegMap

Targets with a motif in a conserved element (148):
Lus10034635.g, Lus10017428.g, Lus10024928.g, Lus10006340.g, Lus10031617.g, Lus10023084.g, Lus10025786.g, Lus10020042.g, Lus10019000.g, Lus10008330.g, Lus10012477.g, Lus10013427.g, Lus10004596.g, Lus10005504.g, Lus10022161.g, Lus10016918.g, Lus10035093.g, Lus10035099.g, Lus10011629.g, Lus10019927.g, Lus10009486.g, Lus10020240.g, Lus10010423.g, Lus10026846.g, Lus10024699.g,
Lus10020225.g, Lus10019474.g, Lus10042199.g, Lus10029097.g, Lus10041582.g, Lus10026760.g, Lus10004321.g, Lus10029303.g, Lus10016126.g, Lus10029292.g, Lus10026893.g, Lus10043042.g, Lus10000341.g, Lus10025602.g, Lus10008979.g, Lus10006321.g, Lus10027808.g, Lus10007994.g, Lus10029360.g, Lus10028580.g, Lus10038218.g, Lus10034003.g, Lus10039199.g, Lus10036890.g, Lus10034170.g,
Lus10040925.g, Lus10023669.g, Lus10038366.g, Lus10008188.g, Lus10021576.g, Lus10006972.g, Lus10024676.g, Lus10012892.g, Lus10039689.g, Lus10001609.g, Lus10031342.g, Lus10021327.g, Lus10040906.g, Lus10010631.g, Lus10015221.g, Lus10042637.g, Lus10040541.g, Lus10025628.g, Lus10037894.g, Lus10031976.g, Lus10035488.g, Lus10003570.g, Lus10042915.g, Lus10036099.g, Lus10008436.g,
Lus10019166.g, Lus10008893.g, Lus10003003.g, Lus10018723.g, Lus10001937.g, Lus10005919.g, Lus10034506.g, Lus10028219.g, Lus10020964.g, Lus10001515.g, Lus10001998.g, Lus10022896.g, Lus10037139.g, Lus10002414.g, Lus10024377.g, Lus10016541.g, Lus10033873.g, Lus10009668.g, Lus10014326.g, Lus10018885.g, Lus10018263.g, Lus10033353.g, Lus10000613.g, Lus10034386.g, Lus10023413.g,
Lus10030446.g, Lus10004551.g, Lus10020107.g, Lus10043033.g, Lus10039496.g, Lus10001908.g, Lus10029678.g, Lus10032288.g, Lus10032384.g, Lus10037156.g, Lus10026617.g, Lus10040047.g, Lus10011271.g, Lus10011195.g, Lus10039023.g, Lus10036255.g, Lus10004297.g, Lus10006427.g, Lus10020644.g, Lus10040627.g, Lus10020184.g, Lus10000904.g, Lus10039327.g, Lus10010852.g, Lus10029190.g,
Lus10030147.g, Lus10041401.g, Lus10034881.g, Lus10008656.g, Lus10022478.g, Lus10021804.g, Lus10014390.g, Lus10025403.g, Lus10022277.g, Lus10029591.g, Lus10009470.g, Lus10021081.g, Lus10033480.g, Lus10030269.g, Lus10001382.g, Lus10002661.g, Lus10009485.g, Lus10016866.g, Lus10027073.g, Lus10022790.g, Lus10042531.g, Lus10037914.g, Lus10026316.g
